Organism: Streptomyces paromomycinus. Proteins placed by automatic annotation (unreviewed entries).

Member: UDP-N-acetylglucosamine diphosphorylase (EC 2.7.7.23); glucosamine-1-phosphate N-acetyltransferase (EC 2.3.1.157). Genes: glmU (GKJPGBOP_04989, A0A401W7G1)
  N-acetyl-alpha-D-glucosamine 1-phosphate + UTP + H(+) = UDP-N-acetyl-alpha-D-glucosamine + diphosphate [RHEA:13509]
  alpha-D-glucosamine 1-phosphate + acetyl-CoA = N-acetyl-alpha-D-glucosamine 1-phosphate + CoA + H(+) [RHEA:13725]

Pathway: LPS lipid A biosynthesis (bacterial outer membrane biogenesis) in Streptomyces paromomycinus.
